EMBL GEMs Winogradskyella psychrotolerans RS 3: Membrane Lipid Metabolism
Organism: Winogradskyella psychrotolerans RS 3
43 reactions and 21 genes.
The model file names no subsystems; reactions are grouped by the subsystem or pathway that their identifiers have in BiGG, VMH, KEGG or MetaCyc, so a group may be only a fragment of its pathway.

1. Acetyl-CoA C-acyltransferase (decanoyl-CoA) (r) (ACACT5r), EC 2.3.1.9
   3-Oxododecanoyl-CoA + CoA → Acetyl-CoA + Decanoyl-CoA (n-C10:0CoA)  (cytosol)
   Genes: WP_020896823.1

2. Acetyl-CoA C-acetyltransferase (ACACT1r), EC 2.3.1.9
   2 Acetyl-CoA ⇌ Acetoacetyl-CoA + CoA  (cytosol)
   Genes: WP_020894851.1 or WP_020895228.1 or WP_020896823.1

3. 3-hydroxyacyl-CoA dehydrogenase (acetoacetyl-CoA) (HACD1), EC 1.1.1.35
   Acetoacetyl-CoA + H+ + NADH ⇌ (S)-3-Hydroxybutanoyl-CoA + NAD+  (cytosol)
   Genes: WP_040757646.1

4. 3-hydroxyacyl-CoA dehydratase (3-hydroxybutanoyl-CoA) (ECOAH1), EC 4.2.1.55
   (S)-3-Hydroxybutanoyl-CoA ⇌ Crotonoyl-CoA + H2O  (cytosol)
   Genes: WP_020895111.1

5. Acyl-CoA dehydrogenase (butanoyl-CoA) (ACOAD1f), EC 1.3.99.3
   Butanoyl-CoA + FAD ⇌ Crotonoyl-CoA + FADH2  (cytosol)
   Genes: WP_020895286.1 or WP_020896659.1

6. Acetyl-CoA C-acyltransferase (butanoyl-CoA) (r) (ACACT2r), EC 2.3.1.9
   Acetyl-CoA + Butanoyl-CoA ⇌ 3-Oxohexanoyl-CoA + CoA  (cytosol)
   Genes: WP_020896823.1

7. 3-hydroxyacyl-CoA dehydrogenase (3-oxohexanoyl-CoA) (HACD2), EC 1.1.1.35
   3-Oxohexanoyl-CoA + H+ + NADH ⇌ (S)-3-Hydroxyhexanoyl-CoA + NAD+  (cytosol)
   Genes: WP_020896824.1 or WP_040757646.1

8. 3-hydroxyacyl-CoA dehydratase (3-hydroxyhexanoyl-CoA) (ECOAH2), EC 4.2.1.74
   (S)-3-Hydroxyhexanoyl-CoA ⇌ H2O + Trans-Hex-2-enoyl-CoA  (cytosol)
   Genes: WP_020895111.1

9. Acyl-CoA dehydrogenase (hexanoyl-CoA) (ACOAD2f), EC 1.3.99.3
   FAD + Hexanoyl-CoA (n-C6:0CoA) ⇌ FADH2 + Trans-Hex-2-enoyl-CoA  (cytosol)
   Genes: WP_020895286.1 or WP_020896659.1

10. Acetyl-CoA C-acyltransferase (hexanoyl-CoA) (r) (ACACT3r), EC 2.3.1.9
   Acetyl-CoA + Hexanoyl-CoA (n-C6:0CoA) ⇌ 3-Oxooctanoyl-CoA + CoA  (cytosol)
   Genes: WP_020896823.1

11. 3-hydroxyacyl-CoA dehydrogenase (3-oxooctanoyl-CoA) (HACD3), EC 1.1.1.35
   3-Oxooctanoyl-CoA + H+ + NADH ⇌ (S)-3-Hydroxyoctanoyl-CoA + NAD+  (cytosol)
   Genes: WP_020896824.1 or WP_040757646.1

12. 3-hydroxyacyl-CoA dehydratase (3-hydroxyoctanoyl-CoA) (ECOAH3), EC 4.2.1.74
   (S)-3-Hydroxyoctanoyl-CoA ⇌ H2O + Trans-Oct-2-enoyl-CoA  (cytosol)
   Genes: WP_020895111.1

13. Acyl-CoA dehydrogenase (octanoyl-CoA) (ACOAD3f), EC 1.3.99.3
   FAD + Octanoyl-CoA (n-C8:0CoA) ⇌ FADH2 + Trans-Oct-2-enoyl-CoA  (cytosol)
   Genes: WP_020895286.1

14. Acetyl-CoA C-acyltransferase (octanoyl-CoA) (r) (ACACT4r), EC 2.3.1.9
   Acetyl-CoA + Octanoyl-CoA (n-C8:0CoA) ⇌ 3-Oxodecanoyl-CoA + CoA  (cytosol)
   Genes: WP_020896823.1

15. 3-hydroxyacyl-CoA dehydrogenase (3-oxodecanoyl-CoA) (HACD4), EC 1.1.1.35
   3-Oxodecanoyl-CoA + H+ + NADH ⇌ (S)-3-Hydroxydecanoyl-CoA + NAD+  (cytosol)
   Genes: WP_020896824.1 or WP_040757646.1

16. 3-hydroxyacyl-CoA dehydratase (3-hydroxydecanoyl-CoA) (ECOAH4), EC 4.2.1.74
   (S)-3-Hydroxydecanoyl-CoA ⇌ Trans-Dec-2-enoyl-CoA + H2O  (cytosol)
   Genes: WP_020895111.1

17. Acyl-CoA dehydrogenase (decanoyl-CoA) (ACOAD4f), EC 1.3.99.3
   Decanoyl-CoA (n-C10:0CoA) + FAD ⇌ Trans-Dec-2-enoyl-CoA + FADH2  (cytosol)
   Genes: WP_020895286.1

18. Acetyl-CoA C-acyltransferase (dodecanoyl-CoA) (r) (ACACT6r), EC 2.3.1.9
   Acetyl-CoA + Dodecanoyl-CoA (n-C12:0CoA) ⇌ 3-Oxotetradecanoyl-CoA + CoA  (cytosol)
   Genes: WP_020896823.1

19. 3-hydroxyacyl-CoA dehydrogenase (3-oxotetradecanoyl-CoA) (HACD6), EC 1.1.1.35
   3-Oxotetradecanoyl-CoA + H+ + NADH ⇌ (S)-3-Hydroxytetradecanoyl-CoA + NAD+  (cytosol)
   Genes: WP_020896824.1 or WP_040757646.1

20. 3-hydroxyacyl-CoA dehydratase (3-hydroxytetradecanoyl-CoA) (ECOAH6), EC 4.2.1.74
   (S)-3-Hydroxytetradecanoyl-CoA ⇌ H2O + Trans-Tetradec-2-enoyl-CoA  (cytosol)
   Genes: WP_020895111.1

21. Acyl-CoA dehydrogenase (tetradecanoyl-CoA) (ACOAD6f), EC 1.3.99.3
   FAD + Tetradecanoyl-CoA (n-C14:0CoA) ⇌ FADH2 + Trans-Tetradec-2-enoyl-CoA  (cytosol)
   Genes: WP_020895286.1

22. 3-cis-2-trans-enoyl-CoA isomerase (CTECOAI6), EC 5.3.3.8
   Tetradecenoyl-CoA (n-C14:1CoA) ⇌ Trans-Tetradec-2-enoyl-CoA  (cytosol)
   Genes: WP_020895111.1

23. Acetyl-CoA C-acyltransferase (tetradecanoyl-CoA) (r) (ACACT7r), EC 2.3.1.9
   Acetyl-CoA + Tetradecanoyl-CoA (n-C14:0CoA) ⇌ 3-Oxohexadecanoyl-CoA + CoA  (cytosol)
   Genes: WP_020896823.1

24. 3-hydroxyacyl-CoA dehydrogenase (3-oxohexadecanoyl-CoA) (HACD7), EC 1.1.1.35
   3-Oxohexadecanoyl-CoA + H+ + NADH ⇌ (S)-3-Hydroxyhexadecanoyl-CoA + NAD+  (cytosol)
   Genes: WP_020896824.1 or WP_040757646.1

25. 3-hydroxyacyl-CoA dehydratase (3-hydroxyhexadecanoyl-CoA) (ECOAH7), EC 4.2.1.74
   (S)-3-Hydroxyhexadecanoyl-CoA ⇌ H2O + Trans-Hexadec-2-enoyl-CoA  (cytosol)
   Genes: WP_020895111.1

26. Acyl-CoA dehydrogenase (hexadecanoyl-CoA) (ACOAD7f), EC 1.3.99.3
   FAD + Palmitoyl-CoA (n-C16:0CoA) ⇌ FADH2 + Trans-Hexadec-2-enoyl-CoA  (cytosol)
   Genes: WP_020895286.1

27. 3-cis-2-trans-enoyl-CoA isomerase (CTECOAI7), EC 5.3.3.8
   Hexadecenoyl-CoA (n-C16:1CoA) ⇌ Trans-Hexadec-2-enoyl-CoA  (cytosol)
   Genes: WP_020895111.1

28. Acetyl-CoA acyltransferase (hexadecanoyl-CoA), (r) (ACACT8r)
   3-Oxooctadecanoyl-CoA + CoA ⇌ Acetyl-CoA + Palmitoyl-CoA (n-C16:0CoA)  (cytosol)

29. Acetyl-CoA carboxylase (ACCOAC), EC 6.4.1.2
   Acetyl-CoA + ATP + Bicarbonate → ADP + H+ + Malonyl-CoA + Phosphate  (cytosol)
   Genes: WP_020896210.1 and WP_020896212.1

30. Malonyl-CoA-ACP transacylase (MCOATA), EC 2.3.1.86
   Acyl carrier protein + Malonyl-CoA ⇌ CoA + Malonyl-[acyl-carrier protein]  (cytosol)
   Genes: WP_020895521.1 or (WP_020895521.1 and WP_020897533.1)

31. Beta-ketoacyl-ACP synthase (KAS14), EC 2.3.1.86
   Acetyl-ACP + H+ + Malonyl-[acyl-carrier protein] → Acyl carrier protein + Acetoacetyl-ACP + CO2  (cytosol)
   Genes: WP_020896707.1 or WP_020897534.1 or WP_020898027.1 or WP_020898030.1 or WP_020898035.1 or (WP_020897534.1 and WP_020897725.1)

32. Acetyl-CoA ACP transacylase (ACOATA), EC 2.3.1.86
   Acyl carrier protein + Acetyl-CoA ⇌ Acetyl-ACP + CoA  (cytosol)
   Genes: WP_020896707.1 or WP_020897534.1 or WP_020897725.1 or WP_020898027.1 or WP_020898030.1 or WP_020898035.1 or (WP_020896707.1 and WP_020897533.1)

33. Beta-ketoacyl-ACP synthase (2) (KAS15), EC 2.3.1.180
   Acetyl-CoA + H+ + Malonyl-[acyl-carrier protein] → Acetoacetyl-ACP + CO2 + CoA  (cytosol)
   Genes: WP_020896707.1 or WP_020897534.1 or WP_020898027.1 or (WP_020897534.1 and WP_020897725.1)

34. 3-hydroxy-myristoyl-ACP synthesis (KAS16)
   Dodecanoyl-ACP (n-C12:0ACP) + 2 H+ + Malonyl-[acyl-carrier protein] + NADPH → (R)-3-Hydroxytetradecanoyl-[acyl-carrier protein] + Acyl carrier protein + CO2 + NADP+  (cytosol)
   Genes: (WP_020897106.1 and WP_020897534.1) or (WP_020897106.1 and WP_020898035.1) or (WP_020897106.1 and WP_020897534.1 and WP_020897725.1) or (WP_020897534.1 and WP_020897725.1 and WP_020898057.1) or (WP_020897534.1 and WP_020897725.1 and WP_020898221.1)

35. Malonyl-ACP decarboxylase (MACPD), EC 4.1.1.87
   H+ + Malonyl-[acyl-carrier protein] → Acetyl-ACP + CO2  (cytosol)
   Genes: WP_020896707.1 or WP_020897534.1 or WP_020898027.1 or WP_020898035.1

36. Acyl-CoA dehydrogenase (dodecanoyl-CoA) (ACOAD5f), EC 1.3.99.3
   Dodecanoyl-CoA (n-C12:0CoA) + FAD → Trans-Dodec-2-enoyl-CoA + FADH2  (cytosol)
   Genes: WP_020895286.1

37. 3-hydroxyacyl-CoA dehydratase (3-hydroxydodecanoyl-CoA) (ECOAH5), EC 4.2.1.74
   (S)-3-Hydroxydodecanoyl-CoA ⇌ Trans-Dodec-2-enoyl-CoA + H2O  (cytosol)
   Genes: WP_020895111.1

38. Acyl-CoA dehydrogenase (octadecanoyl-CoA) (ACOAD8f)
   FAD + Stearoyl-CoA (n-C18:0CoA) ⇌ FADH2 + Trans-Octadec-2-enoyl-CoA  (cytosol)
   Genes: WP_020895286.1

39. 3-cis-2-trans-enoyl-CoA isomerase (CTECOAI8), EC 5.3.3.8
   Octadecenoyl-CoA (n-C18:1CoA) ⇌ Trans-Octadec-2-enoyl-CoA  (cytosol)
   Genes: WP_020895111.1

40. 3-hydroxyacyl-CoA dehydratase (3-hydroxyoctadecanoyl-CoA) (ECOAH8), EC 4.2.1.134
   (S)-3-Hydroxyoctadecanoyl-CoA ⇌ H2O + Trans-Octadec-2-enoyl-CoA  (cytosol)
   Genes: WP_020895111.1

41. 3-hydroxyacyl-CoA dehydrogenase (3-oxododecanoyl-CoA) (HACD5), EC 1.1.1.35
   3-Oxododecanoyl-CoA + H+ + NADH ⇌ (S)-3-Hydroxydodecanoyl-CoA + NAD+  (cytosol)
   Genes: WP_020896824.1 or WP_040757646.1

42. 3-hydroxyacyl-CoA dehydrogenase (3-oxooctadecanoyl-CoA), peroxisomal (HACD8), EC 1.1.1.35
   3-Oxooctadecanoyl-CoA + H+ + NADH ⇌ (S)-3-Hydroxyoctadecanoyl-CoA + NAD+  (cytosol)
   Genes: WP_040757646.1

43. 3-hydroxyacyl-CoA dehydrogenase (3-oxooctadecanoyl-CoA) (HACD8i), EC 1.1.1.35
   (S)-3-Hydroxyoctadecanoyl-CoA + NAD+ → 3-Oxooctadecanoyl-CoA + H+ + NADH  (cytosol)

Genes: WP_020894851.1, WP_020895228.1, WP_020896823.1, WP_020896210.1, WP_020896212.1, WP_020895286.1, WP_020896659.1, WP_020896707.1, WP_020897534.1, WP_020897725.1, WP_020898027.1, WP_020898030.1, WP_020898035.1, WP_020897533.1, WP_020895111.1, WP_040757646.1, WP_020896824.1, WP_020897106.1, WP_020898057.1, WP_020898221.1, WP_020895521.1